Glycerophospholipid metabolism in Caloramator quimbayensis

Class: Membrane lipid metabolism. Proteins placed by automatic annotation (unreviewed entries).

Member: glycerol-3-phosphate dehydrogenase [NAD(P)(+)] (EC 1.1.1.94); glycerol-3-phosphate dehydrogenase (NAD(+)) (EC 1.1.1.8). Genes: gpsA (SAMN05443428_105105, A0A1T4X1X1)
  sn-glycerol 3-phosphate + NAD(+) = dihydroxyacetone phosphate + NADH + H(+) [RHEA:11092]
  sn-glycerol 3-phosphate + NADP(+) = dihydroxyacetone phosphate + NADPH + H(+) [RHEA:11096]
